EMBL GEMs Viridibacillus arvi DSM 16317: Fatty Acid Degradation
Organism: Viridibacillus arvi DSM 16317
3 reactions and 9 genes.
The model file names no subsystems; reactions are grouped by the subsystem or pathway that their identifiers have in BiGG, VMH, KEGG or MetaCyc, so a group may be only a fragment of its pathway.

- Crotonoyl-CoA + H+ + NADH => Butanoyl-CoA + NAD+ in the cytosol. Acyl-CoA dehydrogenase (butanoyl-CoA) (EC 1.3.99.2), encoded by AMD00_RS07250 [WP_038186966_1] or AMD00_RS15575 [WP_053417911_1] or AMD00_RS15580 [WP_053417912_1] or AMD00_RS17025 [WP_053418177_1] or AMD00_RS19280 [WP_053418654_1].
- H+ + Trans-Hex-2-enoyl-CoA + NADH => Hexanoyl-CoA (n-C6:0CoA) + NAD+ in the cytosol. Acyl-CoA dehydrogenase (hexanoyl-CoA) (EC 1.3.1.44), encoded by AMD00_RS15575 [WP_053417911_1] or AMD00_RS15580 [WP_053417912_1].
- ATP + CoA + Tetradecanoate (n-C14:0) => AMP + Diphosphate + Tetradecanoyl-CoA (n-C14:0CoA) in the cytosol. Fatty acid  CoA ligase  tetradecanoate, encoded by AMD00_RS03145 [WP_053415627_1] or AMD00_RS08425 [WP_053416570_1] or AMD00_RS19675 [WP_053418726_1] or AMD00_RS22005 [WP_053419140_1].